One subsystem of AGORA2 Bacteroides finegoldii ERR1022319, a genome-scale metabolic model of Bacteroides finegoldii ERR1022319, version 2.01: 5 reactions and 47 genes.

- H2O + Lactose → D-Galactose + D-glucose in the cytosol. b-galactosidase (EC 3.2.1.23), encoded by ERR1022319.contigs.RAST.CDS.3319 or ERR1022319.contigs.RAST.CDS.2886 or ERR1022319.contigs.RAST.CDS.3223 or ERR1022319.contigs.RAST.CDS.1543 or ERR1022319.contigs.RAST.CDS.3289 or ERR1022319.contigs.RAST.CDS.4011 or ERR1022319.contigs.RAST.CDS.1367 or ERR1022319.contigs.RAST.CDS.1823 or ERR1022319.contigs.RAST.CDS.3514 or ERR1022319.contigs.RAST.CDS.3315 or ERR1022319.contigs.RAST.CDS.3998 or ERR1022319.contigs.RAST.CDS.2061 or ERR1022319.contigs.RAST.CDS.314 or ERR1022319.contigs.RAST.CDS.2880 or ERR1022319.contigs.RAST.CDS.1728 or ERR1022319.contigs.RAST.CDS.2888 or ERR1022319.contigs.RAST.CDS.1575 or ERR1022319.contigs.RAST.CDS.3601 or ERR1022319.contigs.RAST.CDS.2265 or ERR1022319.contigs.RAST.CDS.1221 or ERR1022319.contigs.RAST.CDS.2333 or ERR1022319.contigs.RAST.CDS.3641 or ERR1022319.contigs.RAST.CDS.2255 or ERR1022319.contigs.RAST.CDS.2514 or ERR1022319.contigs.RAST.CDS.2541 or ERR1022319.contigs.RAST.CDS.4129 or ERR1022319.contigs.RAST.CDS.4070 or ERR1022319.contigs.RAST.CDS.3986 or ERR1022319.contigs.RAST.CDS.1832 or ERR1022319.contigs.RAST.CDS.2887 or ERR1022319.contigs.RAST.CDS.2564 or ERR1022319.contigs.RAST.CDS.3985 or ERR1022319.contigs.RAST.CDS.469 or ERR1022319.contigs.RAST.CDS.1582 or ERR1022319.contigs.RAST.CDS.3279 or ERR1022319.contigs.RAST.CDS.3249 or ERR1022319.contigs.RAST.CDS.881 or ERR1022319.contigs.RAST.CDS.3265 or ERR1022319.contigs.RAST.CDS.4128 or ERR1022319.contigs.RAST.CDS.3252 or ERR1022319.contigs.RAST.CDS.2263 or ERR1022319.contigs.RAST.CDS.3251 or ERR1022319.contigs.RAST.CDS.2537.
- ATP + D-Galactose → ADP + D-galactopyranose 1-phosphate + H+ in the cytosol. Galactokinase (EC 2.7.1.6), encoded by ERR1022319.contigs.RAST.CDS.48.
- D-galactopyranose 1-phosphate + UDPglucose ⇌ D-Glucose 1-phosphate + UDP-D-galactose(2-) in the cytosol. UDPglucose-Hexose-1-Phosphate Uridylyltransferase (EC 2.7.7.12), no gene assigned.
- D-Glucose 1-phosphate + H+ + UTP ⇌ Diphosphate + UDPglucose in the cytosol. UTP-Glucose-1-Phosphate Uridylyltransferase (EC 2.7.7.9), no gene assigned.
- UDPglucose ⇌ UDP-D-galactose(2-) in the cytosol. UDPglucose 4-Epimerase (EC 5.1.3.2), encoded by ERR1022319.contigs.RAST.CDS.2218 or ERR1022319.contigs.RAST.CDS.1468 or ERR1022319.contigs.RAST.CDS.123.

Subsystem: Galactose metabolism